# Benzoate degradation - Radiobacillus kanasensis
KEGG pathway rax00362
Organism: Radiobacillus kanasensis (Prokaryotes > Bacteria > Bacilli > Radiobacillus)
Genes are placed on KEGG's reference pathway by orthology. The organism may not use every step.
Class: Metabolism > Xenobiotics biodegradation and metabolism

## Reactions
Catechol => 2-Hydroxymuconate semialdehyde. Catechol + Oxygen <=> 2-Hydroxymuconate semialdehyde (R00816, EC 1.13.11.2). Catalysed by catechol 2,3-dioxygenase: KO561_06615.
3-Oxoadipyl-CoA => Succinyl-CoA + Acetyl-CoA. Succinyl-CoA + Acetyl-CoA <=> CoA + 3-Oxoadipyl-CoA (R00829, EC 2.3.1.16). Catalysed by acetyl-CoA acyltransferase: KO561_19125.
3-Hydroxypimeloyl-CoA => 3-Oxopimeloyl-CoA. 3-Hydroxypimeloyl-CoA + NAD+ <=> 3-Oxopimeloyl-CoA + NADH + H+ (R05305, EC 1.1.1.35). Catalysed by 3-hydroxyacyl-CoA dehydrogenase: KO561_19130.
3-Oxopimeloyl-CoA => Glutaryl-CoA. 3-Oxopimeloyl-CoA + CoA <=> Glutaryl-CoA + Acetyl-CoA (R05586, EC 2.3.1.16). Catalysed by acetyl-CoA acyltransferase: KO561_19125.
Acetoacetyl-CoA => Acetyl-CoA. 2 Acetyl-CoA <=> CoA + Acetoacetyl-CoA (R00238, EC 2.3.1.16). Catalysed by acetyl-CoA acyltransferase: KO561_19125.
3-Sulfocatechol => 2-Hydroxymuconate. 3-Sulfocatechol + Oxygen + H2O <=> 2-Hydroxymuconate + Sulfite (R07795, EC 1.13.11.2). Catalysed by catechol 2,3-dioxygenase: KO561_06615.
